A KEGG organism pathway
Organism: Rhinopithecus roxellana (golden snub-nosed monkey) (Eukaryotes > Animals > Mammals > Primates)
Projected from a reference pathway through KEGG orthologs, so not all of it need apply to this organism.

Reactions:
* Thiamin monophosphate => Thiamine. Thiamin monophosphate + H2O <=> Thiamine + Orthophosphate (R02135, EC 3.1.3.1, 3.1.3.2). Catalysed by alkaline phosphatase: ALPI (104655169), 104655171, ALPL (104663214); low molecular weight phosphotyrosine protein phosphatase: 104679856, ACP1 (104680237).
* Thiamine => Thiamin diphosphate. ATP + Thiamine <=> AMP + Thiamin diphosphate (R00619, EC 2.7.6.2). Catalysed by thiamine pyrophosphokinase: TPK1 (104675295).
* Thiamin diphosphate => Thiamin monophosphate. Thiamin diphosphate + H2O <=> Thiamin monophosphate + Orthophosphate (R00615, EC 3.6.1.15). Catalysed by nucleoside-triphosphatase: 104681857, 115892773, NTPCR (115899091).
* Thiamin triphosphate => Thiamin diphosphate. Thiamin triphosphate + H2O <=> Thiamin diphosphate + Orthophosphate (R00618, EC 3.6.1.28). Catalysed by thiamine-triphosphatase: THTPA (104664867).
* Thiamin diphosphate => Thiamin triphosphate. Thiamin diphosphate + ADP <=> Thiamin triphosphate + AMP (R11319, EC 2.7.4.3). Catalysed by adenylate kinase: AK7 (104654477), AK2 (104654949), 104665472, AK1 (104665872), AK4 (104668077), AK5 (104668292), AK8 (104669744).
* [Enzyme]-cysteine + L-Cysteine => [Enzyme]-S-sulfanylcysteine. [Enzyme]-cysteine + L-Cysteine <=> [Enzyme]-S-sulfanylcysteine + L-Alanine (R07460, EC 2.8.1.7). Catalysed by cysteine desulfurase: NFS1 (104680540).

This pathway is Thiamine metabolism - Rhinopithecus roxellana (golden snub-nosed monkey).
KEGG pathway rro00730
Class: Metabolism > Metabolism of cofactors and vitamins
